Fructose and mannose metabolism in unclassified Succinivibrionaceae (metagenomic species pangenome msp_1463)
Subsystem of Gut microbiome atlas model msp_1463, a genome-scale metabolic model of unclassified Succinivibrionaceae (metagenomic species pangenome msp_1463). It holds 9 reactions.
The model file names no subsystems; reactions are grouped by the subsystem or pathway that their identifiers have in BiGG, VMH, KEGG or MetaCyc, so a group may be only a fragment of its pathway.

1. L-Rhamnose ketol-isomerase, EC 5.3.1.14
   L-Rhamnose <-> L-Rhamnulose  (cytosol)

2. ATP:L-rhamnulose 1-phosphotransferase, EC 2.7.1.5
   ATP + L-Rhamnulose <-> ADP + L-Rhamnulose 1-phosphate  (cytosol)

3. L-Rhamnulose-1-phosphate lactaldehyde-lyase, EC 4.1.2.19
   L-Rhamnulose 1-phosphate <-> Glycerone-phosphate + L-Lactaldehyde  (cytosol)

4. L-Rhamnonate hydro-lyase, EC 4.2.1.90
   L-Rhamnonate -> H2O + 2-Dehydro-3-deoxy-L-rhamnonate  (cytosol)

5. Protein-N(pai)-phosphohistidine:sugar N(pai)-phosphotransferase, EC 2.7.1.69
   H+ + D-Mannose + Protein N-pros-phosphohistidine -> D-mannose-6-phosphate + Protein histidine  (cytosol)

6. D-Mannose 6-phosphate 1,6-phosphomutase, EC 5.4.2.8
   D-mannose-6-phosphate <-> D-Mannose1-phosphate  (cytosol)

7. GTP:alpha-D-mannose-1-phosphate guanylyltransferase, EC 2.7.7.13
   GTP + D-Mannose1-phosphate <-> PPi + GDP-mannose  (cytosol)

8. Protein-N(pai)-phosphohistidine:sugar N(pai)-phosphotransferase, EC 2.7.1.69
   H+ + D-Fructose + Protein N-pros-phosphohistidine -> D-fructose-1-phosphate + Protein histidine  (cytosol)

9. D-Fructose 1-phosphate D-glyceraldehyde-3-phosphate-lyase, EC 4.1.2.13
   D-fructose-1-phosphate -> Glycerone-phosphate + D-Glyceraldehyde  (cytosol)